Organism: Brassica rapa
Source: PlantRegMap
Method: promoter motif matches that lie in conserved elements or pass the FunTFBS conservation filter

Targets with a functional binding site (FunTFBS) (36):
LOC103842245, LOC103828518, LOC103854302, LOC103841514, LOC103837072, LOC103835533, LOC103864560, LOC103862822, LOC103871601, LOC103834938, LOC103832169, LOC103874969, LOC103858790, LOC103862060, LOC103866561, LOC103845592, LOC103837892, LOC103836576, LOC103845812, LOC103858828, LOC103862483, LOC103835503, LOC103845037, LOC103828066, LOC103834606,
LOC103837567, LOC103828714, LOC103859790, LOC103856835, LOC103857013, LOC103830129, LOC103858303, LOC103874475, LOC103832358, LOC103859629, LOC103874970

Targets with a motif in a conserved element (155):
LOC103851491, LOC103852182, LOC103852640, LOC103855102, LOC103864071, LOC103852715, LOC103834999, LOC103867504, LOC103830979, LOC103865885, LOC103840129, LOC103840036, LOC103862762, LOC103862767, LOC103835825, LOC103852955, LOC103836687, LOC103837063, LOC103837511, LOC103842644, LOC103830375, LOC103831561, LOC103872680, LOC103830886, LOC103842098,
LOC103838095, LOC103828320, LOC103873947, LOC103874856, LOC103851929, LOC103853139, LOC103838830, LOC103870535, LOC103850228, LOC103853670, LOC103831669, LOC103871227, LOC103871566, LOC103854451, LOC103873821, LOC103834099, LOC103872781, LOC103858384, LOC103837902, LOC103836290, LOC103866240, LOC103845260, LOC103834635, LOC103841421, LOC103859321,
LOC103869213, LOC103836157, LOC103867494, LOC103845778, LOC103834776, LOC103857636, LOC103836715, TRNAR-ACG, LOC103857399, LOC103860609, LOC103871076, LOC103859575, LOC103831192, LOC103866952, LOC103839669, LOC103846584, LOC103853399, LOC103851195, LOC103865269, LOC103866844, LOC103858847, MIR5713, LOC103864547, LOC103842567, LOC103866238,
LOC103870069, LOC103872372, LOC103863079, LOC103830180, LOC103845258, LOC103872778, LOC103870533, LOC103840120, LOC103860855, LOC103840557, LOC103862613, LOC103830464, LOC103861525, LOC103836959, LOC103851840, LOC103873759, LOC103842096, LOC103829552, LOC103856701, LOC103869297, LOC103842686, LOC103859583, LOC103852223, LOC103856956, LOC103867534,
LOC103850004, LOC103847339, LOC103843391, LOC103853207, LOC103857634, LOC103871607, LOC103868245, LOC103859361, LOC103838086, LOC103872597, LOC103834098, LOC103863434, MIR5720, LOC103839764, LOC103856109, LOC103850493, LOC103856046, LOC103847473, LOC103851379, LOC103837509, LOC103875150, LOC103862029, LOC103842027, LOC103858845, LOC103866245,
LOC103830650, TRNAR-CCG, LOC103855743, LOC103830896, LOC103862039, LOC103871288, MIR5725, LOC103842140, TRNAR-UCU, LOC103839677, LOC103865212, LOC103873128, LOC103847102, LOC103874665, LOC103858803, LOC103861031, LOC103832938, LOC103851849, LOC103829700, LOC103856071, LOC103872767, LOC103857679, LOC103869966, LOC103831977, LOC103839623,
LOC103834567, LOC103858848, LOC103842685, LOC103838564, LOC103871966

Regulon: LOC103853804 targets
Product: transcription factor KUA1
